One subsystem of EMBL GEMs Flavobacterium akiainvivens IK 1, a genome-scale metabolic model of Flavobacterium akiainvivens IK 1: 3 reactions and 5 genes.
The model file names no subsystems; reactions are grouped by the subsystem or pathway that their identifiers have in BiGG, VMH, KEGG or MetaCyc, so a group may be only a fragment of its pathway.

- Butanoyl-CoA <=> Isobutyryl-CoA in the cytosol. Isobutyryl-CoA mutase (EC 5.4.99.13), no gene assigned.
- Acetoacetate + Succinyl-CoA => Acetoacetyl-CoA + Succinate in the cytosol. 3-oxoacid CoA-transferase (Succinyl-CoA: acetoacetate) (EC 2.8.3.5), encoded by WP_054408543.1 or WP_054408544.1 or (WP_054408543.1 and WP_054408544.1).
- Menaquinone 8 [cytosol] + Succinate [cytosol] + 2 H+ [periplasm] => Fumarate [cytosol] + 2 H+ [cytosol] + Menaquinol 8 [cytosol]. Fumarate reductase / succinate dehydrogenase (irreversible) (periplasmic, membrane potential dissipating), encoded by WP_054408595.1 and WP_054408596.1 and WP_054408599.1.

Subsystem: Central Metabolism